Phospholipid metabolism in Paracoccus tibetensis

Class: Lipid metabolism. Proteins placed by automatic annotation (unreviewed entries).

Member: acyl phosphate:glycerol-3-phosphate acyltransferase (EC 2.3.1.275). Genes: plsY (SAMN05660710_01846, A0A1G5GMS0)
  an acyl phosphate + sn-glycerol 3-phosphate = a 1-acyl-sn-glycero-3-phosphate + phosphate [RHEA:34075]
Member: phosphate acyltransferase (EC 2.3.1.274). Genes: plsX (SAMN05660710_01717, A0A1G5GDG3)
  a fatty acyl-[ACP] + phosphate = an acyl phosphate + holo-[ACP] [RHEA:42292]
